AGORA2 Shewanella woodyi ATCC 51908: Cholesterol metabolism
Organism: Shewanella woodyi ATCC 51908
4 reactions and 3 genes.

reaction | equation | compartment | EC | gene rule | PMID
Dimethylallyltranstransferase | Dimethylallyl diphosphate + Isopentenyl diphosphate -> Geranyl diphosphate + Diphosphate | cytosol | 2.5.1.1 | Shewanella_woodyi_ATCC_51908__.RAST.CDS.3677 and Shewanella_woodyi_ATCC_51908__.RAST.CDS.1068 and unknown genes | -
Geranyltranstransferase | Geranyl diphosphate + Isopentenyl diphosphate -> Farnesyl diphosphate + Diphosphate | cytosol | 2.5.1.10 | Shewanella_woodyi_ATCC_51908__.RAST.CDS.3677 and unknown gene and Shewanella_woodyi_ATCC_51908__.RAST.CDS.1068 and unknown gene | -
Farnesyltranstransferase | Farnesyl diphosphate + Isopentenyl diphosphate -> 2-trans,6-trans,10-trans-geranylgeranyl diphosphate(3-) + Diphosphate | cytosol | 2.5.1.29 | Shewanella_woodyi_ATCC_51908__.RAST.CDS.1068 | -
Farnesyltranstransferase (Trans, Trans, Cis-Geranylgeranyl Diphosphate-Generating) | Farnesyl diphosphate + Isopentenyl diphosphate -> Diphosphate + trans,trans,cis-Geranylgeranyl diphosphate | cytosol | 2.5.1.- | Shewanella_woodyi_ATCC_51908__.RAST.CDS.3459 | -